A KEGG organism pathway
Organism: Hydrogenovibrio thermophilus (Prokaryotes > Bacteria > other Gammaproteobacteria > Hydrogenovibrio)
The steps and any description are KEGG's general ones. This genome's genes are matched to them by orthology.

[Reactions]
L-Selenocysteine => L-Alanine + Hydrogen selenide. L-Selenocysteine + Reduced acceptor <=> Hydrogen selenide + L-Alanine + Acceptor (R03599, EC 4.4.1.16). Catalysed by cysteine desulfurase / selenocysteine lyase: EPV75_03560.
L-Selenocystathionine => Selenohomocysteine. L-Selenocystathionine + H2O <=> Selenohomocysteine + Ammonia + Pyruvate (R04941, EC 4.4.1.13). Catalysed by cysteine-S-conjugate beta-lyase: EPV75_08320.
Selenohomocysteine => L-Selenomethionine. Selenohomocysteine + 5-Methyltetrahydropteroyltri-L-glutamate <=> L-Selenomethionine + Tetrahydropteroyltri-L-glutamate (R09365, EC 2.1.1.13, 2.1.1.14). Catalysed by 5-methyltetrahydrofolate--homocysteine methyltransferase: EPV75_01190; 5-methyltetrahydropteroyltriglutamate--homocysteine methyltransferase: EPV75_12100.
L-Selenomethionine => Selenomethionyl-tRNA(Met). ATP + L-Selenomethionine + tRNA(Met) <=> AMP + Diphosphate + Selenomethionyl-tRNA(Met) (R04773, EC 6.1.1.10). Catalysed by methionyl-tRNA synthetase: EPV75_05820.
Selenite => Hydrogen selenide. Hydrogen selenide + 3 NADP+ + 3 H2O <=> Selenite + 3 NADPH + 5 H+ (R03596, EC 1.8.1.9). Catalysed by thioredoxin reductase (NADPH): trxB (EPV75_04285).
Methylselenic acid => Methaneselenol. 2 NADPH + 2 H+ + Methylselenic acid <=> 2 NADP+ + 2 H2O + Methaneselenol (R09372, EC 1.8.1.9). Catalysed by thioredoxin reductase (NADPH): trxB.

The pathway described above: Selenocompound metabolism - Hydrogenovibrio thermophilus
KEGG pathway htr00450
Class: Metabolism > Metabolism of other amino acids
